Cellular respiration > oxidative phosphorylation > NADH dehydrogenase complex > non-core modules > component CAL
Tarenaya hassleriana, MapMan bin assignment (PLAZA 5.0)

Identifier: 2.4.1.4.11
Parent bin: Cellular respiration > oxidative phosphorylation > NADH dehydrogenase complex > non-core modules

Genes assigned to this bin (1):
- THA.LOC104798942
